Organism: Leptomonas pyrrhocoris. Proteins placed by automatic annotation (unreviewed entries).

Sub-pathway: L-glutamate 5-semialdehyde from L-glutamate
Step 2 of 2: glutamate-5-semialdehyde dehydrogenase (EC 1.2.1.41). Genes: ABB37_01390 (A0A0N0DZ63)
  L-glutamate 5-semialdehyde + phosphate + NADP(+) = L-glutamyl 5-phosphate + NADPH + H(+) [RHEA:19541]

Sub-pathway: L-proline from L-glutamate 5-semialdehyde
Step 1 of 1: pyrroline-5-carboxylate reductase (EC 1.5.1.2). Genes: ABB37_07681 (A0A0M9FUP3)
  L-proline + NADP(+) = (S)-1-pyrroline-5-carboxylate + NADPH + 2 H(+) [RHEA:14109]

Pathway: L-proline biosynthesis (amino-acid biosynthesis) in Leptomonas pyrrhocoris.
